AGORA2 Brevundimonas diminuta 470 4: Fatty acid synthesis (part 2 of 2)
Organism: Brevundimonas diminuta 470 4
162 reactions and 33 genes.

- 4-methyl-trans-pent-2-enoyl-ACP + H+ + NADH => 4-methyl-pentanoyl-ACP + NAD+ in the cytosol. 4-methyl-trans-pent-2-enoyl-ACPNAD+ oxidoreductase (A-specific) (EC 1.3.1.9), encoded by g.29103.CDS.2226.
- 6-methyl-trans-hept-2-enoyl-ACP + H+ + NADPH => 6-methyl-heptanoyl-ACP + NADP+ in the cytosol. 6mthept2eACP[c][e]:nad[c]P+ oxidoreductase (A-specific) (EC 1.3.1.10), encoded by g.29103.CDS.1056.
- 6-methyl-heptanoyl-ACP + H+ + Malonyl-[acyl-carrier protein] => 8-methyl-3-oxo-nonanoyl-ACP + acyl carrier protein + CO2 in the cytosol. 6-methyl-heptanoyl-ACPmalonyl-[acyl-carrier-protein] C-acyltransferase (decarboxylating) (EC 2.3.1.41), encoded by (g.29103.CDS.1209 or g.29103.CDS.3060) and g.29103.CDS.1444.
- 8-methyl-3-oxo-nonanoyl-ACP + H+ + NADPH <=> 8-methyl-3-hydroxy-nonanoyl-ACP + NADP+ in the cytosol. 8-methyl-3-oxo-nonanoyl-ACPNADP+ oxidoreductase (EC 1.1.1.100), encoded by g.29103.CDS.618 or g.29103.CDS.689 or g.29103.CDS.2985 or g.29103.CDS.1652 or g.29103.CDS.1915 or g.29103.CDS.1747 or g.29103.CDS.1751 or g.29103.CDS.384 or g.29103.CDS.1662 or g.29103.CDS.2815 or g.29103.CDS.1280 or g.29103.CDS.2569.
- 6-methyl-trans-hept-2-enoyl-ACP + H+ + NADH => 6-methyl-heptanoyl-ACP + NAD+ in the cytosol. 6-methyl-trans-hept-2-enoyl-ACPNAD+ oxidoreductase (A-specific) (EC 1.3.1.9), encoded by g.29103.CDS.2226.
- 8-methyl-trans-non-2-enoyl-ACP + H+ + NADPH => 8-methyl-nonanoyl-ACP + NADP+ in the cytosol. 8mtnon2eACP[c][e]:nad[c]P+ oxidoreductase (A-specific) (EC 1.3.1.10), encoded by g.29103.CDS.1056.
- 8-methyl-nonanoyl-ACP + H+ + Malonyl-[acyl-carrier protein] => 10-methyl-3-oxo-undecanoyl-ACP + acyl carrier protein + CO2 in the cytosol. 8-methyl-nonanoyl-ACPmalonyl-[acyl-carrier-protein] C-acyltransferase (decarboxylating) (EC 2.3.1.41), encoded by g.29103.CDS.1444 and (g.29103.CDS.3060 or g.29103.CDS.1209).
- 10-methyl-3-oxo-undecanoyl-ACP + H+ + NADPH <=> 10-methyl-3-hydroxy-undecanoyl-ACP + NADP+ in the cytosol. 10-methyl-3-oxo-undecanoyl-ACPNADP+ oxidoreductase (EC 1.1.1.100), encoded by g.29103.CDS.2815 or g.29103.CDS.1280 or g.29103.CDS.2569 or g.29103.CDS.618 or g.29103.CDS.689 or g.29103.CDS.1652 or g.29103.CDS.2985 or g.29103.CDS.1915 or g.29103.CDS.1747 or g.29103.CDS.1751 or g.29103.CDS.1662 or g.29103.CDS.384.
- 8-methyl-trans-non-2-enoyl-ACP + H+ + NADH => 8-methyl-nonanoyl-ACP + NAD+ in the cytosol. 8-methyl-trans-non-2-enoyl-ACPNAD+ oxidoreductase (A-specific) (EC 1.3.1.9), encoded by g.29103.CDS.2226.
- 2-Methylprop-2-enoyl-CoA + H2O => (S)-3-Hydroxyisobutyryl-CoA in the cytosol. 3-hydroxyacyl-CoA dehydratase (3-hydroxyisobutyryl-CoA) (EC 4.2.1.17), encoded by g.29103.CDS.1737 or g.29103.CDS.235 or g.29103.CDS.2884 or g.29103.CDS.486.
- 2-methylcrotonoyl-CoA(4-) + H2O <=> (2S,3S)-3-hydroxy-2-methylbutanoyl-CoA(4-) in the cytosol. 2-Methylprop-2-enoyl-CoA (2-Methylbut-2-enoyl-CoA) (EC 4.2.1.17), encoded by (g.29103.CDS.1737 or g.29103.CDS.235 or g.29103.CDS.486 or g.29103.CDS.2884) or g.29103.CDS.2348.
- (2S,3S)-3-hydroxy-2-methylbutanoyl-CoA(4-) + NAD+ <=> 2-methylacetoacetyl-CoA(4-) + H+ + NADH in the cytosol. 3-hydroxyacyl-CoA dehydrogenase (2-Methylacetoacetyl-CoA) (EC 1.1.1.35), encoded by ((g.29103.CDS.614 or g.29103.CDS.2348) and g.29103.CDS.2348) or (g.29103.CDS.614 or g.29103.CDS.2348).
- ATP + CoA + tetradecanoate (n-C14:0) <=> AMP + Diphosphate + Tetradecanoyl-CoA (n-C14:0CoA) in the cytosol. fatty-acid--CoA ligase (tetradecanoate), encoded by g.29103.CDS.527 or g.29103.CDS.2368 or g.29103.CDS.1827 or g.29103.CDS.601 or g.29103.CDS.1858 or g.29103.CDS.1055 or g.29103.CDS.1974.
- ATP + CoA + Hexadecanoate (n-C16:0) => AMP + Palmitoyl-CoA (n-C16:0CoA) + Diphosphate in the cytosol. C160 Fatty Acid Activation (EC 6.2.1.3), encoded by g.29103.CDS.1055 or g.29103.CDS.1974 or g.29103.CDS.1827 or g.29103.CDS.2368 or g.29103.CDS.527 or g.29103.CDS.1858 or g.29103.CDS.601.
- ATP + CoA + Hexadecenoate (n-C16:1) <=> AMP + Hexadecenoyl-CoA (n-C16:1CoA) + Diphosphate in the cytosol. Fatty-Acid- Coenzyme A Ligase (Hexadecenoate), encoded by g.29103.CDS.601 or g.29103.CDS.1858 or g.29103.CDS.2368 or g.29103.CDS.1827 or g.29103.CDS.527 or g.29103.CDS.1974 or g.29103.CDS.1055.
- ATP + CoA + octadecanoate (n-C18:0) => AMP + Diphosphate + Stearoyl-CoA (n-C18:0CoA) in the cytosol. C180 Fatty Acid Activation (EC 6.2.1.3), encoded by g.29103.CDS.1055 or g.29103.CDS.1974 or g.29103.CDS.2368 or g.29103.CDS.527 or g.29103.CDS.1827 or g.29103.CDS.1858 or g.29103.CDS.601.
- ATP + CoA + octadecenoate (n-C18:1) => AMP + Octadecenoyl-CoA (n-C18:1CoA) + Diphosphate in the cytosol. C181 Fatty Acid Activation (EC 6.2.1.3), encoded by g.29103.CDS.1055 or g.29103.CDS.1974 or g.29103.CDS.2368 or g.29103.CDS.527 or g.29103.CDS.1827 or g.29103.CDS.601 or g.29103.CDS.1858.
- ATP + CoA + Fatty acid (Anteiso-C15:0) <=> fa4coa,Anteiso-C15:0 CoA Anteisopentadecanoyl-CoA + AMP + Diphosphate in the cytosol. fatty-acid--CoA ligase (ANTEISO15) (EC 6.2.1.3), encoded by g.29103.CDS.1858 or g.29103.CDS.601 or g.29103.CDS.527 or g.29103.CDS.2368 or g.29103.CDS.1827 or g.29103.CDS.1974 or g.29103.CDS.1055.
- ATP + CoA + Fatty acid (Anteiso-C17:0) <=> fa12coa,Anteiso-C17:0 CoA Anteisoheptadecanoyl-CoA + AMP + Diphosphate in the cytosol. fatty-acid--CoA ligase (ANTEISO17) (EC 6.2.1.3), encoded by g.29103.CDS.1827 or g.29103.CDS.2368 or g.29103.CDS.527 or g.29103.CDS.1858 or g.29103.CDS.601 or g.29103.CDS.1055 or g.29103.CDS.1974.
- ATP + CoA + Fatty acid (Iso-C14:0) <=> AMP + fa1coa,Iso-C14:0 CoA Isotetradecanoyl-CoA + Diphosphate in the cytosol. fatty-acid--CoA ligase (ISO14) (EC 6.2.1.3), encoded by g.29103.CDS.1055 or g.29103.CDS.1974 or g.29103.CDS.2368 or g.29103.CDS.527 or g.29103.CDS.1827 or g.29103.CDS.1858 or g.29103.CDS.601.
- ATP + CoA + Fatty acid (Iso-C15:0) <=> AMP + fa3coa,Iso-C15:0 CoA Isopentadecanoyl-CoA + Diphosphate in the cytosol. fatty-acid--CoA ligase (ISO15) (EC 6.2.1.3), encoded by g.29103.CDS.1974 or g.29103.CDS.1055 or g.29103.CDS.1858 or g.29103.CDS.601 or g.29103.CDS.2368 or g.29103.CDS.527 or g.29103.CDS.1827.
- ATP + CoA + Fatty acid (iso-C16:0) <=> AMP + fa6coa,Iso-C16:0 CoA Isohexadecanoyl-CoA + Diphosphate in the cytosol. fatty-acid--CoA ligase (ISO16) (EC 6.2.1.3), encoded by g.29103.CDS.1055 or g.29103.CDS.1974 or g.29103.CDS.1827 or g.29103.CDS.2368 or g.29103.CDS.527 or g.29103.CDS.1858 or g.29103.CDS.601.
- ATP + CoA + Fatty acid (Iso-C17:0) <=> AMP + fa11coa, Iso-C17:0 CoA Isoheptadecanoyl-CoA + Diphosphate in the cytosol. fatty-acid--CoA ligase (ISO17) (EC 6.2.1.3), encoded by g.29103.CDS.1055 or g.29103.CDS.1974 or g.29103.CDS.1827 or g.29103.CDS.2368 or g.29103.CDS.527 or g.29103.CDS.601 or g.29103.CDS.1858.
- ATP + CoA + Isovalerate, 3-Methylbutanoate => AMP + Isovaleryl-CoA + Diphosphate in the cytosol. fatty-acid-CoA ligase (isovalerate) (EC 6.2.1.3), no gene assigned.
- Acetoacetyl-CoA + H+ + NADH <=> (S)-3-hydroxybutanoyl-CoA(4-) + NAD+ in the cytosol. 3-hydroxyacyl-CoA dehydrogenase (acetoacetyl-CoA) (EC 1.1.1.35), encoded by ((g.29103.CDS.2348 or g.29103.CDS.614) and g.29103.CDS.2348) or (g.29103.CDS.614 or g.29103.CDS.2348).
- (S)-3-hydroxybutanoyl-CoA(4-) <=> crotonoyl-CoA(4-) + H2O in the cytosol. 3-hydroxyacyl-CoA dehydratase (3-hydroxybutanoyl-CoA) (EC 4.2.1.17), encoded by g.29103.CDS.486 or g.29103.CDS.235 or g.29103.CDS.2884 or g.29103.CDS.1737.
- 3-Oxohexanoyl-CoA + H+ + NADH <=> (S)-3-Hydroxyhexanoyl-CoA + NAD+ in the cytosol. 3-hydroxyacyl-CoA dehydrogenase (3-oxohexanoyl-CoA) (EC 1.1.1.35), encoded by ((g.29103.CDS.614 or g.29103.CDS.2348) and g.29103.CDS.2348) or (g.29103.CDS.2348 or g.29103.CDS.614).
- 3-Oxooctanoyl-CoA + H+ + NADH <=> (S)-3-Hydroxyoctanoyl-CoA + NAD+ in the cytosol. 3-hydroxyacyl-CoA dehydrogenase (3-oxooctanoyl-CoA) (EC 1.1.1.35), encoded by (g.29103.CDS.2348 and (g.29103.CDS.614 or g.29103.CDS.2348)) or (g.29103.CDS.614 or g.29103.CDS.2348).
- (S)-3-Hydroxyoctanoyl-CoA <=> H2O + trans-Oct-2-enoyl-CoA in the cytosol. 3-hydroxyacyl-CoA dehydratase (3-hydroxyoctanoyl-CoA) (EC 4.2.1.17), encoded by g.29103.CDS.1737 or g.29103.CDS.486 or g.29103.CDS.235 or g.29103.CDS.2884.
- H+ + NADH + trans-Oct-2-enoyl-CoA => NAD+ + Octanoyl-CoA (n-C8:0CoA) in the cytosol. acyl-CoA dehydrogenase (octanoyl-CoA), reversed (EC 1.3.8.7, 1.3.8.8), encoded by g.29103.CDS.228.
- 3-Oxodecanoyl-CoA + H+ + NADH <=> (S)-3-Hydroxydecanoyl-CoA + NAD+ in the cytosol. 3-hydroxyacyl-CoA dehydrogenase (3-oxodecanoyl-CoA) (EC 1.1.1.35), encoded by (g.29103.CDS.2348 and (g.29103.CDS.2348 or g.29103.CDS.614)) or (g.29103.CDS.2348 or g.29103.CDS.614).
- (S)-3-Hydroxydecanoyl-CoA <=> trans-Dec-2-enoyl-CoA + H2O in the cytosol. 3-hydroxyacyl-CoA dehydratase (3-hydroxydecanoyl-CoA) (EC 4.2.1.17), encoded by g.29103.CDS.486 or g.29103.CDS.235 or g.29103.CDS.2884 or g.29103.CDS.1737.
- trans-Dec-2-enoyl-CoA + H+ + NADH => Decanoyl-CoA (n-C10:0CoA) + NAD+ in the cytosol. acyl-CoA dehydrogenase (decanoyl-CoA), reversed (EC 1.3.8.7, 1.3.8.8), encoded by g.29103.CDS.228.
- 3-Oxododecanoyl-CoA + H+ + NADH <=> (S)-3-Hydroxydodecanoyl-CoA + NAD+ in the cytosol. 3-hydroxyacyl-CoA dehydrogenase (3-oxododecanoyl-CoA) (EC 1.1.1.35), encoded by (g.29103.CDS.2348 and (g.29103.CDS.614 or g.29103.CDS.2348)) or (g.29103.CDS.614 or g.29103.CDS.2348).
- (S)-3-Hydroxydodecanoyl-CoA <=> trans-Dodec-2-enoyl-CoA + H2O in the cytosol. 3-hydroxyacyl-CoA dehydratase (3-hydroxydodecanoyl-CoA) (EC 4.2.1.17), encoded by g.29103.CDS.486 or g.29103.CDS.235 or g.29103.CDS.2884 or g.29103.CDS.1737.
- trans-Dodec-2-enoyl-CoA + H+ + NADH => Dodecanoyl-CoA (n-C12:0CoA) + NAD+ in the cytosol. acyl-CoA dehydrogenase (dodecanoyl-CoA), reversed (EC 1.3.8.7, 1.3.8.8), encoded by g.29103.CDS.228.
- 3-Oxotetradecanoyl-CoA + H+ + NADH <=> (S)-3-Hydroxytetradecanoyl-CoA + NAD+ in the cytosol. 3-hydroxyacyl-CoA dehydrogenase (3-oxotetradecanoyl-CoA) (EC 1.1.1.35), encoded by (g.29103.CDS.2348 and (g.29103.CDS.614 or g.29103.CDS.2348)) or (g.29103.CDS.614 or g.29103.CDS.2348).
- (S)-3-Hydroxytetradecanoyl-CoA <=> H2O + trans-Tetradec-2-enoyl-CoA in the cytosol. 3-hydroxyacyl-CoA dehydratase (3-hydroxytetradecanoyl-CoA) (EC 4.2.1.17), encoded by g.29103.CDS.235 or g.29103.CDS.486 or g.29103.CDS.2884 or g.29103.CDS.1737.
- H+ + NADH + trans-Tetradec-2-enoyl-CoA => NAD+ + Tetradecanoyl-CoA (n-C14:0CoA) in the cytosol. acyl-CoA dehydrogenase (tetradecanoyl-CoA), reversed (EC 1.3.8.7, 1.3.8.8), encoded by g.29103.CDS.228.
- 3-oxopalmitoyl-CoA(4-) + H+ + NADH <=> (S)-3-Hydroxyhexadecanoyl-CoA + NAD+ in the cytosol. 3-hydroxyacyl-CoA dehydrogenase (3-oxohexadecanoyl-CoA) (EC 1.1.1.35), encoded by ((g.29103.CDS.614 or g.29103.CDS.2348) and g.29103.CDS.2348) or (g.29103.CDS.2348 or g.29103.CDS.614).
- (S)-3-Hydroxyhexadecanoyl-CoA <=> H2O + trans-Hexadec-2-enoyl-CoA in the cytosol. 3-hydroxyacyl-CoA dehydratase (3-hydroxyhexadecanoyl-CoA) (EC 4.2.1.17), encoded by g.29103.CDS.486 or g.29103.CDS.235 or g.29103.CDS.2884 or g.29103.CDS.1737.
- H+ + trans-Hexadec-2-enoyl-CoA + NADH => NAD+ + Palmitoyl-CoA (n-C16:0CoA) in the cytosol. acyl-CoA dehydrogenase (hexadecanoyl-CoA), irreversible (EC 1.3.8.7, 1.3.8.8), encoded by g.29103.CDS.228.
- (3S)-3-Hydroxyadipyl-CoA + NAD+ => H+ + NADH + 3-Oxoadipyl-CoA in the cytosol. 3-hydroxyadipyl-CoA dehydrogenase (NADH) (EC 1.1.1.35), encoded by ((g.29103.CDS.614 or g.29103.CDS.2348) and g.29103.CDS.2348) or (g.29103.CDS.2348 or g.29103.CDS.614).
- Acetyl-ACP + H+ + Malonyl-[acyl-carrier protein] => acyl carrier protein + Acetoacetyl-ACP + CO2 in the cytosol. beta-ketoacyl-ACP synthase (EC 2.3.1.41), encoded by (g.29103.CDS.1444 and (g.29103.CDS.3060 or g.29103.CDS.1209)) or g.29103.CDS.2572.
- Acetoacetyl-ACP + H+ + NADPH <=> (3R)-3-Hydroxyacyl-[acyl-carrier protein] + NADP+ in the cytosol. 3-oxoacyl-[acyl-carrier-protein] reductase (n-C4:0) (EC 1.1.1.100), encoded by g.29103.CDS.1280 or g.29103.CDS.2569 or g.29103.CDS.2815 or g.29103.CDS.1747 or g.29103.CDS.1751 or g.29103.CDS.1662 or g.29103.CDS.384 or g.29103.CDS.618 or g.29103.CDS.689 or g.29103.CDS.2985 or g.29103.CDS.1915 or g.29103.CDS.1652.
- (3R)-3-Hydroxyacyl-[acyl-carrier protein] => But-2-enoyl-[acyl-carrier protein] + H2O in the cytosol. 3-hydroxyacyl-[acyl-carrier-protein] dehydratase (n-C4:0) (EC 4.2.1.59), encoded by g.29103.CDS.2310.
- But-2-enoyl-[acyl-carrier protein] + H+ + NADH => Butyryl-ACP (n-C4:0ACP) + NAD+ in the cytosol. enoyl-[acyl-carrier-protein] reductase (NADH) (n-C4:0) (EC 1.3.1.9), encoded by g.29103.CDS.2226.
- Butyryl-ACP (n-C4:0ACP) + H+ + Malonyl-[acyl-carrier protein] => 3-Oxohexanoyl-[acyl-carrier protein] + acyl carrier protein + CO2 in the cytosol. 3-oxoacyl-[acyl-carrier-protein] synthase (n-C6:0) (EC 2.3.1.41), encoded by (g.29103.CDS.1444 and (g.29103.CDS.1209 or g.29103.CDS.3060)) or g.29103.CDS.2572.
- 3-Oxohexanoyl-[acyl-carrier protein] + H+ + NADPH <=> (R)-3-Hydroxyhexanoyl-[acyl-carrier protein] + NADP+ in the cytosol. 3-oxoacyl-[acyl-carrier-protein] reductase (n-C6:0) (EC 1.1.1.100), encoded by g.29103.CDS.384 or g.29103.CDS.1662 or g.29103.CDS.1747 or g.29103.CDS.1751 or g.29103.CDS.1652 or g.29103.CDS.2985 or g.29103.CDS.1915 or g.29103.CDS.618 or g.29103.CDS.689 or g.29103.CDS.2569 or g.29103.CDS.1280 or g.29103.CDS.2815.
- (R)-3-Hydroxyhexanoyl-[acyl-carrier protein] => H2O + trans-Hex-2-enoyl-[acyl-carrier protein] in the cytosol. 3-hydroxyacyl-[acyl-carrier-protein] dehydratase (n-C6:0) (EC 4.2.1.59), encoded by g.29103.CDS.2310.
- H+ + NADH + trans-Hex-2-enoyl-[acyl-carrier protein] => Hexanoyl-ACP (n-C6:0ACP) + NAD+ in the cytosol. enoyl-[acyl-carrier-protein] reductase (NADH) (n-C6:0) (EC 1.3.1.9), encoded by g.29103.CDS.2226.
- H+ + Hexanoyl-ACP (n-C6:0ACP) + Malonyl-[acyl-carrier protein] => 3-Oxooctanoyl-[acyl-carrier protein] + acyl carrier protein + CO2 in the cytosol. 3-oxoacyl-[acyl-carrier-protein] synthase (n-C8:0) (EC 2.3.1.41), encoded by (g.29103.CDS.1444 and (g.29103.CDS.3060 or g.29103.CDS.1209)) or g.29103.CDS.2572.
- 3-Oxooctanoyl-[acyl-carrier protein] + H+ + NADPH <=> (R)-3-Hydroxyoctanoyl-[acyl-carrier protein] + NADP+ in the cytosol. 3-oxoacyl-[acyl-carrier-protein] reductase (n-C8:0) (EC 1.1.1.100), encoded by g.29103.CDS.2815 or g.29103.CDS.1280 or g.29103.CDS.2569 or g.29103.CDS.618 or g.29103.CDS.689 or g.29103.CDS.2985 or g.29103.CDS.1652 or g.29103.CDS.1915 or g.29103.CDS.1747 or g.29103.CDS.1751 or g.29103.CDS.384 or g.29103.CDS.1662.
- (R)-3-Hydroxyoctanoyl-[acyl-carrier protein] => H2O + trans-Oct-2-enoyl-[acyl-carrier protein] in the cytosol. 3-hydroxyacyl-[acyl-carrier-protein] dehydratase (n-C8:0) (EC 4.2.1.59), encoded by g.29103.CDS.2310.
- H+ + NADH + trans-Oct-2-enoyl-[acyl-carrier protein] => NAD+ + Octanoyl-ACP (n-C8:0ACP) in the cytosol. enoyl-[acyl-carrier-protein] reductase (NADH) (n-C8:0) (EC 1.3.1.9), encoded by g.29103.CDS.2226.
- H+ + Malonyl-[acyl-carrier protein] + Octanoyl-ACP (n-C8:0ACP) => 3-Oxodecanoyl-[acyl-carrier protein] + acyl carrier protein + CO2 in the cytosol. 3-oxoacyl-[acyl-carrier-protein] synthase (n-C10:0) (EC 2.3.1.41), encoded by (g.29103.CDS.1444 and (g.29103.CDS.3060 or g.29103.CDS.1209)) or g.29103.CDS.2572.
- 3-Oxodecanoyl-[acyl-carrier protein] + H+ + NADPH <=> (R)-3-Hydroxydecanoyl-[acyl-carrier protein] + NADP+ in the cytosol. 3-oxoacyl-[acyl-carrier-protein] reductase (n-C10:0) (EC 1.1.1.100), encoded by g.29103.CDS.2815 or g.29103.CDS.2569 or g.29103.CDS.1280 or g.29103.CDS.2985 or g.29103.CDS.1652 or g.29103.CDS.1915 or g.29103.CDS.689 or g.29103.CDS.618 or g.29103.CDS.1662 or g.29103.CDS.384 or g.29103.CDS.1751 or g.29103.CDS.1747.
- (R)-3-Hydroxydecanoyl-[acyl-carrier protein] => H2O + trans-Dec-2-enoyl-[acyl-carrier protein] in the cytosol. 3-hydroxyacyl-[acyl-carrier-protein] dehydratase (n-C10:0) (EC 4.2.1.59), encoded by g.29103.CDS.2310 or g.29103.CDS.2310.
- H+ + NADH + trans-Dec-2-enoyl-[acyl-carrier protein] => Decanoyl-ACP (n-C10:0ACP) + NAD+ in the cytosol. enoyl-[acyl-carrier-protein] reductase (NADH) (n-C10:0) (EC 1.3.1.9), encoded by g.29103.CDS.2226.
- Decanoyl-ACP (n-C10:0ACP) + H+ + Malonyl-[acyl-carrier protein] => 3-Oxododecanoyl-[acyl-carrier protein] + acyl carrier protein + CO2 in the cytosol. 3-oxoacyl-[acyl-carrier-protein] synthase (n-C12:0) (EC 2.3.1.41), encoded by (g.29103.CDS.1444 and (g.29103.CDS.1209 or g.29103.CDS.3060)) or g.29103.CDS.2572.
- 3-Oxododecanoyl-[acyl-carrier protein] + H+ + NADPH <=> (R)-3-Hydroxydodecanoyl-[acyl-carrier protein] + NADP+ in the cytosol. 3-oxoacyl-[acyl-carrier-protein] reductase (n-C12:0) (EC 1.1.1.100), encoded by g.29103.CDS.1280 or g.29103.CDS.2569 or g.29103.CDS.2815 or g.29103.CDS.1747 or g.29103.CDS.1751 or g.29103.CDS.384 or g.29103.CDS.1662 or g.29103.CDS.689 or g.29103.CDS.618 or g.29103.CDS.1652 or g.29103.CDS.2985 or g.29103.CDS.1915.
- (R)-3-Hydroxydodecanoyl-[acyl-carrier protein] => H2O + trans-Dodec-2-enoyl-[acyl-carrier protein] in the cytosol. 3-hydroxyacyl-[acyl-carrier-protein] dehydratase (n-C12:0) (EC 4.2.1.59), encoded by g.29103.CDS.2310 or g.29103.CDS.2310.
- H+ + NADH + trans-Dodec-2-enoyl-[acyl-carrier protein] => Dodecanoyl-ACP (n-C12:0ACP) + NAD+ in the cytosol. enoyl-[acyl-carrier-protein] reductase (NADH) (n-C12:0) (EC 1.3.1.9), encoded by g.29103.CDS.2226.
- Dodecanoyl-ACP (n-C12:0ACP) + H+ + Malonyl-[acyl-carrier protein] => 3-Oxotetradecanoyl-[acyl-carrier protein] + acyl carrier protein + CO2 in the cytosol. 3-oxoacyl-[acyl-carrier-protein] synthase (n-C14:0) (EC 2.3.1.41), encoded by (g.29103.CDS.1444 and (g.29103.CDS.1209 or g.29103.CDS.3060)) or g.29103.CDS.2572.
- 3-Oxotetradecanoyl-[acyl-carrier protein] + H+ + NADPH <=> (R)-3-Hydroxytetradecanoyl-[acyl-carrier protein] + NADP+ in the cytosol. 3-oxoacyl-[acyl-carrier-protein] reductase (n-C14:0) (EC 1.1.1.100), encoded by g.29103.CDS.1662 or g.29103.CDS.384 or g.29103.CDS.1747 or g.29103.CDS.1751 or g.29103.CDS.2985 or g.29103.CDS.1652 or g.29103.CDS.1915 or g.29103.CDS.618 or g.29103.CDS.689 or g.29103.CDS.2569 or g.29103.CDS.1280 or g.29103.CDS.2815.
- (R)-3-Hydroxytetradecanoyl-[acyl-carrier protein] => H2O + trans-Tetradec-2-enoyl-[acyl-carrier protein] in the cytosol. 3-hydroxyacyl-[acyl-carrier-protein] dehydratase (n-C14:0) (EC 4.2.1.59), encoded by g.29103.CDS.2310.
- H+ + NADH + trans-Tetradec-2-enoyl-[acyl-carrier protein] => Myristoyl-ACP (n-C14:0ACP) + NAD+ in the cytosol. enoyl-[acyl-carrier-protein] reductase (NADH) (n-C14:0) (EC 1.3.1.9), encoded by g.29103.CDS.2226.
- H+ + Malonyl-[acyl-carrier protein] + Myristoyl-ACP (n-C14:0ACP) => 3-Oxohexadecanoyl-[acyl-carrier protein] + acyl carrier protein + CO2 in the cytosol. 3-oxoacyl-[acyl-carrier-protein] synthase (n-C16:0) (EC 2.3.1.41), encoded by (g.29103.CDS.1444 and (g.29103.CDS.1209 or g.29103.CDS.3060)) or g.29103.CDS.2572.
- 3-Oxohexadecanoyl-[acyl-carrier protein] + H+ + NADPH <=> R-3-hydroxypalmitoyl-[acyl-carrier protein] + NADP+ in the cytosol. 3-oxoacyl-[acyl-carrier-protein] reductase (n-C16:0) (EC 1.1.1.100), encoded by g.29103.CDS.2815 or g.29103.CDS.1280 or g.29103.CDS.2569 or g.29103.CDS.689 or g.29103.CDS.618 or g.29103.CDS.1652 or g.29103.CDS.2985 or g.29103.CDS.1915 or g.29103.CDS.1751 or g.29103.CDS.1747 or g.29103.CDS.384 or g.29103.CDS.1662.
- R-3-hydroxypalmitoyl-[acyl-carrier protein] => H2O + trans-Hexadec-2-enoyl-[acyl-carrier protein] in the cytosol. 3-hydroxyacyl-[acyl-carrier-protein] dehydratase (n-C16:0) (EC 4.2.1.59), encoded by g.29103.CDS.2310.
- H+ + NADH + trans-Hexadec-2-enoyl-[acyl-carrier protein] => NAD+ + Palmitoyl-ACP (n-C16:0ACP) in the cytosol. enoyl-[acyl-carrier-protein] reductase (NADH) (n-C16:0) (EC 1.3.1.9), encoded by g.29103.CDS.2226.
- H+ + Malonyl-[acyl-carrier protein] + Palmitoyl-ACP (n-C16:0ACP) => 3-Oxooctadecanoyl-[acyl-carrier protein] + acyl carrier protein + CO2 in the cytosol. 3-oxoacyl-[acyl-carrier-protein] synthase (n-C18:0) (EC 2.3.1.41), encoded by g.29103.CDS.1444 and (g.29103.CDS.1209 or g.29103.CDS.3060).
- 3-Oxooctadecanoyl-[acyl-carrier protein] + H+ + NADPH <=> (R)-3-Hydroxyoctadecanoyl-[acyl-carrier protein] + NADP+ in the cytosol. 3-oxoacyl-[acyl-carrier-protein] reductase (n-C18:0) (EC 1.1.1.100), encoded by g.29103.CDS.1751 or g.29103.CDS.1747 or g.29103.CDS.384 or g.29103.CDS.1662 or g.29103.CDS.618 or g.29103.CDS.689 or g.29103.CDS.1915 or g.29103.CDS.2985 or g.29103.CDS.1652 or g.29103.CDS.1280 or g.29103.CDS.2569 or g.29103.CDS.2815.
- H+ + NADPH + trans-Hexadec-2-enoyl-[acyl-carrier protein] => NADP+ + Palmitoyl-ACP (n-C16:0ACP) in the cytosol. enoyl-[acyl-carrier-protein] reductase (NADPH) (n-C16:0) (EC 1.3.1.10), encoded by g.29103.CDS.1056.
- H+ + NADPH + trans-Tetradec-2-enoyl-[acyl-carrier protein] => Myristoyl-ACP (n-C14:0ACP) + NADP+ in the cytosol. enoyl-[acyl-carrier-protein] reductase (NADPH) (n-C14:0) (EC 1.3.1.10), encoded by g.29103.CDS.1056.
- H+ + NADPH + trans-Dodec-2-enoyl-[acyl-carrier protein] => Dodecanoyl-ACP (n-C12:0ACP) + NADP+ in the cytosol. enoyl-[acyl-carrier-protein] reductase (NADPH) (n-C12:0) (EC 1.3.1.10), encoded by g.29103.CDS.1056.
- H+ + NADPH + trans-Dec-2-enoyl-[acyl-carrier protein] => Decanoyl-ACP (n-C10:0ACP) + NADP+ in the cytosol. enoyl-[acyl-carrier-protein] reductase (NADPH) (n-C10:0) (EC 1.3.1.10), encoded by g.29103.CDS.1056.
- H+ + NADPH + trans-Oct-2-enoyl-[acyl-carrier protein] => NADP+ + Octanoyl-ACP (n-C8:0ACP) in the cytosol. enoyl-[acyl-carrier-protein] reductase (NADPH) (n-C8:0) (EC 1.3.1.10), encoded by g.29103.CDS.1056.
- H+ + NADPH + trans-Hex-2-enoyl-[acyl-carrier protein] => Hexanoyl-ACP (n-C6:0ACP) + NADP+ in the cytosol. enoyl-[acyl-carrier-protein] reductase (NADPH) (n-C6:0) (EC 1.3.1.10), encoded by g.29103.CDS.1056.
- But-2-enoyl-[acyl-carrier protein] + H+ + NADPH => Butyryl-ACP (n-C4:0ACP) + NADP+ in the cytosol. enoyl-[acyl-carrier-protein] reductase (NADPH) (n-C4:0) (EC 1.3.1.10), encoded by g.29103.CDS.1056.